MapMan bin: Protein degradation > ER-associated protein degradation (ERAD) machinery > PUX1 ubiquitin-regulatory component
Species: Arabidopsis thaliana
Database: MapMan bin assignment (Mercator4 X4, Ensembl Plants 39)
Identifier: 19.1.6
Parent bin: Protein degradation > ER-associated protein degradation (ERAD) machinery

Genes assigned to this bin (1):
- PUX1 (plant UBX domain-containing protein 1)
